EMBL GEMs Paraburkholderia sartisoli LMG 24000: Lipopolysaccharide Biosynthesis / Recycling
Organism: Paraburkholderia sartisoli LMG 24000
34 reactions and 31 genes.
The model file names no subsystems; reactions are grouped by the subsystem or pathway that their identifiers have in BiGG, VMH, KEGG or MetaCyc, so a group may be only a fragment of its pathway.

reaction | equation | compartment | EC | gene rule | PMID
3-deoxy -D-manno-octulosonic -acid 8-phosphate synthase | D-Arabinose 5-phosphate + H2O + Phosphoenolpyruvate → 3-Deoxy-D-manno-octulosonate 8-phosphate + Phosphate | cytosol | 2.5.1.55 | WP_090530385.1 | -
3-deoxy-manno-octulosonate-8-phosphatase | H2O + 3-Deoxy-D-manno-octulosonate 8-phosphate → 3-Deoxy-D-manno-2-octulosonate + Phosphate | cytosol | 3.1.3.45 | WP_090527754.1 | -
3-deoxy-manno-octulosonate cytidylyltransferase | CTP + 3-Deoxy-D-manno-2-octulosonate → CMP-3-deoxy-D-manno-octulosonate + Diphosphate | cytosol | 2.7.7.38 | WP_090528326.1 | -
3-deoxy-D-manno-octulosonic acid transferase | CMP-3-deoxy-D-manno-octulosonate + 2,3,2'3'-Tetrakis(beta-hydroxymyristoyl)-D-glucosaminyl-1,6-beta-D-glucosamine 1,4'-bisphosphate → CMP + H+ + KDO-lipid IV(A) | cytosol | 2.4.99.12 | WP_090531780.1 | -
3-deoxy-D-manno-octulosonic acid transferase | CMP-3-deoxy-D-manno-octulosonate + KDO-lipid IV(A) → CMP + H+ + KDO(2)-lipid IV(A) | cytosol | 2.4.99.13 | WP_090531780.1 | -
Endotoxin Synthesis (lauroyl transferase) | Dodecanoyl-ACP (n-C12:0ACP) + KDO(2)-lipid IV(A) → Acyl carrier protein + KDO(2)-lipid IV(A) with laurate | cytosol | 2.3.1.241 | WP_090537529.1 | -
UDP-N-acetylglucosamine acyltransferase | (R)-3-Hydroxytetradecanoyl-[acyl-carrier protein] + UDP-N-acetyl-D-glucosamine ⇌ Acyl carrier protein + UDP-3-O-(3-hydroxytetradecanoyl)-N-acetylglucosamine | cytosol | 2.3.1.129 | WP_090530695.1 or (WP_014897657.1 and WP_090530695.1) | -
UDP-3-O-acetylglucosamine deacetylase | H2O + UDP-3-O-(3-hydroxytetradecanoyl)-N-acetylglucosamine → Acetate + UDP-3-O-(3-hydroxytetradecanoyl)-D-glucosamine | cytosol | 3.5.1.108 | WP_090538061.1 | -
UDP-3-O-(3-hydroxymyristoyl)glucosamine acyltransferase | (R)-3-Hydroxytetradecanoyl-[acyl-carrier protein] + UDP-3-O-(3-hydroxytetradecanoyl)-D-glucosamine → Acyl carrier protein + H+ + UDP-2,3-bis(3-hydroxytetradecanoyl)glucosamine | cytosol | 2.3.1.191 | WP_090530690.1 | -
Lipid A disaccaride synthase | 2,3-Bis(3-hydroxytetradecanoyl)-beta-D-glucosaminyl 1-phosphate + UDP-2,3-bis(3-hydroxytetradecanoyl)glucosamine → H+ + Lipid A Disaccharide + UDP | cytosol | 2.4.1.182 | WP_090530698.1 | -
Tetraacyldisaccharide 4'kinase | ATP + Lipid A Disaccharide → ADP + H+ + 2,3,2'3'-Tetrakis(beta-hydroxymyristoyl)-D-glucosaminyl-1,6-beta-D-glucosamine 1,4'-bisphosphate | cytosol | 2.7.1.130 | WP_090528332.1 | -
UDP-sugar hydrolase | H2O + UDP-2,3-bis(3-hydroxytetradecanoyl)glucosamine → 2 H+ + 2,3-Bis(3-hydroxytetradecanoyl)-beta-D-glucosaminyl 1-phosphate + UMP | cytosol | 3.6.1.54 | WP_090530508.1 or WP_090531399.1 | -
Endotoxin Synthesis (myristoyl transferase) | KDO(2)-lipid IV(A) with laurate + Myristoyl-ACP (n-C14:0ACP) → Acyl carrier protein + KDO(2)-lipid (A) | cytosol | 2.3.1.243 | - | -
Heptosyltransferase I (LPS core synthesis) | ADP-L-glycero-D-manno-heptose + KDO(2)-lipid (A) → ADP + H+ + Heptosyl-kdo2-lipidA | cytosol | 2.4 | WP_090528764.1 or WP_090531784.1 | -
Heptosyltransferase II (LPS core synthesis) | ADP-L-glycero-D-manno-heptose + Heptosyl-kdo2-lipidA → ADP + H+ + Heptosyl-heptosyl-kdo2-lipidA | cytosol | 2 | WP_090528133.1 | -
Glucosyltransferase (LPS core synthesis) (glucosyl-(1->4Hep1)-heptosyl-(1->3)-heptosyl-(1->5)-kdo2-lipidA) | Heptosyl-heptosyl-kdo2-lipidA + UDPglucose → H+ + UDP + Glucosyl-heptosyl-heptosyl-kdo2-lipidA | cytosol | - | WP_090531469.1 | -
Heptosyltransferase (LPS core synthesis) (heptosyl-(1->3Hep2)-glucosyl-(1->4Hep1)-heptosyl-(1->3)-heptosyl-(1->5)-kdo2-lipidA) | ADP-L-glycero-D-manno-heptose + Glucosyl-heptosyl-heptosyl-kdo2-lipidA → ADP + H+ + Heptosyl-glucosyl-heptosyl-heptosyl-kdo2-lipidA | cytosol | - | WP_090531463.1 | -
Geobacter metallireucens modelified lipid A transport via ABC system (periplasm) | ATP [cytosol] + H2O [cytosol] + Heptosyl-glucosyl-heptosyl-heptosyl-kdo2-lipidA [cytosol] → ADP [cytosol] + H+ [cytosol] + Phosphate [cytosol] + Heptosyl-glucosyl-heptosyl-heptosyl-kdo2-lipidA [periplasm] | several | - | WP_090527944.1 | -
4-amino-4-deoxy-L-arabinotransferase (LPS lipid A modification, periplasmic face of membrane)) | Undecaprenyl phosphate-4-amino-4-deoxy-L-arabinose + Heptosyl-glucosyl-heptosyl-heptosyl-kdo2-lipidA → Undecaprenyl phosphate + 4-Amino-4-deoxy-L-arabinose modified core oligosaccharide lipid A (G. metallireducens, variant 1) | periplasm | - | WP_090533244.1 | -
G. metallireducens core lipid A transport via ABC system (periplasm to extracellular) | ATP [cytosol] + H2O [cytosol] + 4-Amino-4-deoxy-L-arabinose modified core oligosaccharide lipid A (G. metallireducens, variant 1) [periplasm] → ADP [cytosol] + H+ [cytosol] + Phosphate [cytosol] + 4-Amino-4-deoxy-L-arabinose modified core oligosaccharide lipid A (G. metallireducens, variant 1) [extracellular space] | several | - | - | -
Undecaprenyl phosphate transport (cytoplasm to periplasm) | Undecaprenyl phosphate [periplasm] → Undecaprenyl phosphate [cytosol] | several | - | - | -
Undecaprenyl phosphate-L-Ara4FN transferase | Undecaprenyl phosphate + Uridine 5''-diphospho-{beta}-4-deoxy-4-formamido-L-arabinose → Undecaprenyl phosphate-4-amino-4-formyl-L-arabinose + UDP | cytosol | - | WP_090533250.1 | -
Undecaprenyl phosphate-L-Ara4FN formylase | H2O + Undecaprenyl phosphate-4-amino-4-formyl-L-arabinose → Formate + Undecaprenyl phosphate-4-amino-4-deoxy-L-arabinose | cytosol | - | WP_090533256.1 | -
Transport (cytoplasm to periplasm) | Undecaprenyl phosphate-4-amino-4-deoxy-L-arabinose [cytosol] → Undecaprenyl phosphate-4-amino-4-deoxy-L-arabinose [periplasm] | several | - | - | -
Lipid A transport via ABC system (periplasm) | ATP [cytosol] + H2O [cytosol] + KDO(2)-lipid (A) [cytosol] → ADP [cytosol] + H+ [cytosol] + Phosphate [cytosol] + KDO(2)-lipid (A) [periplasm] | several | - | WP_090527944.1 or WP_090531467.1 | -
Lipid A transport via vector (periplasm to extracellular) | KDO(2)-lipid (A) [periplasm] → KDO(2)-lipid (A) [extracellular space] | several | - | - | -
Sedoheptulose 7-phosphate isomerase | Sedoheptulose 7-phosphate → D-Glycero-D-manno-heptose 7-phosphate | cytosol | 5.3.1.28 | WP_090527249.1 or WP_090530845.1 | -
D-glycero-D-manno-heptose 7-phosphate kinase | ATP + D-Glycero-D-manno-heptose 7-phosphate → ADP + D-Glycero-D-manno-heptose 1,7-bisphosphate + H+ | cytosol | - | WP_090527490.1 or WP_090529005.1 | -
D-glycero-D-manno-heptose 1,7-bisphosphate phosphatase | D-Glycero-D-manno-heptose 1,7-bisphosphate + H2O → D-Glycero-D-manno-heptose 1-phosphate + Phosphate | cytosol | - | - | -
D-glycero-D-manno-hepose 1-phosphate adenyltransferase | ATP + D-Glycero-D-manno-heptose 1-phosphate + H+ → ADP-D-glycero-D-manno-heptose + Diphosphate | cytosol | 2.7.7.70 | WP_090527490.1 or WP_090529005.1 | -
ADP-D-glycero-D-manno-heptose epimerase | ADP-D-glycero-D-manno-heptose → ADP-L-glycero-D-manno-heptose | cytosol | 5.1.3.20 | WP_090529008.1 | -
UDP-glucuronate C-4'' decarboxylase | NAD+ + UDP-D-glucuronate → CO2 + NADH + UDP-4-keto-pyranose | cytosol | 1.1.1.305 | WP_090533252.1 or WP_090533254.1 | -
UDP-4''-ketopentose:UDP-4-amino-4-deoxy-L-arabinose aminotransferase | L-Glutamate + UDP-4-keto-pyranose ⇌ 2-Oxoglutarate + Uridine 5''-diphospho-{beta}-4-deoxy-4-amino-L-arabinose | cytosol | 2.6.1.87 | WP_090533248.1 | -
UDP-L-Ara4N formyltransferase | 10-Formyltetrahydrofolate + Uridine 5''-diphospho-{beta}-4-deoxy-4-amino-L-arabinose → H+ + 5,6,7,8-Tetrahydrofolate + Uridine 5''-diphospho-{beta}-4-deoxy-4-formamido-L-arabinose | cytosol | 2.1.2.13 | WP_090533252.1 | -

Genes: WP_090529008.1, WP_090537529.1, WP_090531469.1, WP_090527944.1, WP_090527490.1, WP_090529005.1, WP_090528764.1, WP_090531784.1, WP_090528133.1, WP_090531463.1, WP_090528326.1, WP_090527754.1, WP_090530385.1, WP_090533244.1, WP_090531467.1, WP_090530698.1, WP_090531780.1, WP_090527249.1, WP_090530845.1, WP_090528332.1, WP_090530690.1, WP_090530695.1, WP_014897657.1, WP_090533252.1, WP_090533254.1, WP_090533248.1, WP_090538061.1, WP_090533256.1, WP_090533250.1, WP_090530508.1, WP_090531399.1